A KEGG organism pathway
Organism: Equus caballus (horse) (Eukaryotes > Animals > Mammals > Perissodactyla)
The steps and any description are KEGG's general ones. This genome's genes are matched to them by orthology.

## Genes
  PSMD3 (100147612): 26S proteasome non-ATPase regulatory subunit 3 [K03033]
  PSMD9 (100058668): 26S proteasome non-ATPase regulatory subunit 9 [K06693]
  PSMD12 (100063689): 26S proteasome non-ATPase regulatory subunit 12 [K03035]
  PSMD11 (100071770): 26S proteasome non-ATPase regulatory subunit 11 [K03036]
  PSMD6 (100055920): 26S proteasome non-ATPase regulatory subunit 6 [K03037]
  PSMD7 (100067363): 26S proteasome non-ATPase regulatory subunit 7 [K03038]
  PSMD13 (100050948): 26S proteasome non-ATPase regulatory subunit 13 [K03039]
  PSMD14 (100051409): 26S proteasome non-ATPase regulatory subunit 14 isoform X2 [K03030]
  PSMD8 (100064192): 26S proteasome non-ATPase regulatory subunit 8 [K03031]
  SEM1 (102150324): LOW QUALITY PROTEIN: 26S proteasome complex subunit SEM1 [K10881]
  PSMD4 (100216429): 26S proteasome non-ATPase regulatory subunit 4 [K03029]
  PSMD2 (100059081): 26S proteasome non-ATPase regulatory subunit 2 [K03028]
  PSMD1 (100057015): 26S proteasome non-ATPase regulatory subunit 1 isoform X2 [K03032]
  PSMC2 (100058456): 26S proteasome regulatory subunit 7 [K03061]
  PSMC1 (100062573): 26S proteasome regulatory subunit 4 [K03062]
  PSMC5 (100053987): 26S proteasome regulatory subunit 8 isoform X1 [K03066]
  PSMC6 (100049903): 26S proteasome regulatory subunit 10B [K03064]
  PSMC3 (100051468): 26S proteasome regulatory subunit 6A [K03065]
  PSMC4 (100064604): 26S proteasome regulatory subunit 6B [K03063]
  PSME1 (100051789): proteasome activator complex subunit 1 [K06696]
  PSME2 (100051729): proteasome activator complex subunit 2 [K06697]
  PSME3 (100065788): proteasome activator complex subunit 3 isoform X2 [K06698]
  PSME4 (100066926): proteasome activator complex subunit 4 isoform X1 [K06699]
  PSMA6 (100050805): proteasome subunit alpha type-6 isoform X2 [K02730; EC 3.4.25.1]
  PSMA2 (100064293): proteasome subunit alpha type-2 [K02726; EC 3.4.25.1]
  PSMA4 (100050569): proteasome subunit alpha type-4 isoform X1 [K02728; EC 3.4.25.1]
  PSMA8 (100064417): proteasome subunit alpha type-7-like [K02731; EC 3.4.25.1]
  PSMA7 (100057828): proteasome subunit alpha type-7 [K02731; EC 3.4.25.1]
  PSMA5 (100061457): proteasome subunit alpha type-5 isoform X1 [K02729; EC 3.4.25.1]
  PSMA1 (100056224): proteasome subunit alpha type-1 [K02725; EC 3.4.25.1]
  PSMA3 (100050987): proteasome subunit alpha type-3 [K02727; EC 3.4.25.1]
  PSMB6 (100072870): proteasome subunit beta type-6 [K02738; EC 3.4.25.1]
  PSMB7 (100067317): proteasome subunit beta type-7 [K02739; EC 3.4.25.1]
  PSMB3 (100068477): proteasome subunit beta type-3 [K02735; EC 3.4.25.1]
  PSMB2 (100055325): proteasome subunit beta type-2 [K02734; EC 3.4.25.1]
  PSMB5 (100052570): proteasome subunit beta type-5 [K02737; EC 3.4.25.1]
  PSMB1 (100051957): proteasome subunit beta type-1 [K02732; EC 3.4.25.1]
  PSMB4 (100059821): proteasome subunit beta type-4 [K02736; EC 3.4.25.1]
  PSMB9 (100060885): proteasome subunit beta type-9 isoform X1 [K02741; EC 3.4.25.1]
  PSMB10 (100066381): proteasome subunit beta type-10 isoform X2 [K02733; EC 3.4.25.1]
  PSMB8 (100052481): proteasome subunit beta type-8 [K02740; EC 3.4.25.1]
  PSMB11 (100055985): proteasome subunit beta type-11 [K11598; EC 3.4.25.1]
  IFNG (100034181): interferon gamma precursor [K04687]
  PSMF1 (100053261): proteasome inhibitor PI31 subunit isoform X1 [K06700]
  POMP (100629560): proteasome maturation protein [K11599]

This pathway is Proteasome - Equus caballus (horse).
KEGG pathway ecb03050
Class: Genetic Information Processing > Folding, sorting and degradation

The proteasome is a protein-destroying apparatus involved in many essential cellular functions, such as regulation of cell cycle, cell differentiation, signal transduction pathways, antigen processing for appropriate immune responses, stress signaling, inflammatory responses, and apoptosis. It is capable of degrading a variety of cellular proteins in a rapid and timely fashion and most substrate proteins are modified by ubiquitin before their degradation by the proteasome. The proteasome is a large protein complex consisting of a proteolytic core called the 20S particle and ancillary factors that regulate its activity in various ways. The most common form is the 26S proteasome containing one 20S core particle and two 19S regulatory particles that enable the proteasome to degrade ubiquitinated proteins by an ATP-dependent mechanism. Another form is the immunoproteasome containing two 11S regulatory particles, PA28 alpha and PA28 beta, which are induced by interferon gamma under the conditions of intensified immune response. Other regulatory particles include PA28 gamma and PA200. Although PA28 gamma also belongs to a family of activators of the 20S proteasome, it is localized within the nucleus and forms a homoheptamer. PA28 gamma has been implicated in the regulation of cell cycle progression and apoptosis. PA200 has been identified as a large nuclear protein that stimulates proteasomal hydrolysis of peptides.

## Related pathways
  Ubiquitin mediated proteolysis

## References
  Hirano Y et al. Large- and small-scale purification of mammalian 26S proteasomes. Methods Enzymol 399:227-40 (2005) doi:10.1016/S0076-6879(05)99015-0
  Saeki Y and Tanaka K. Cell biology: two hands for degradation. Nature 453:460-1 (2008) doi:10.1038/453460a
  Smith DM et al. Proteasomes and their associated ATPases: a destructive combination. J Struct Biol 156:72-83 (2006) doi:10.1016/j.jsb.2006.04.012
  Strehl B et al. Interferon-gamma, the functional plasticity of the ubiquitin-proteasome system, and MHC class I antigen processing. Immunol Rev 207:19-30 (2005) doi:10.1111/j.0105-2896.2005.00308.x
  Darwin KH. Prokaryotic ubiquitin-like protein (Pup), proteasomes and pathogenesis. Nat Rev Microbiol 7:485-91 (2009) doi:10.1038/nrmicro2148
  Tomko RJ Jr and Hochstrasser M. Molecular architecture and assembly of the eukaryotic proteasome. Annu Rev Biochem 82:415-45 (2013) doi:10.1146/annurev-biochem-060410-150257
  Budenholzer L et al. Proteasome Structure and Assembly. J Mol Biol 429:3500-3524 (2017) doi:10.1016/j.jmb.2017.05.027
  Cloos J et al. (Immuno)proteasomes as therapeutic target in acute leukemia. Cancer Metastasis Rev 36:599-615 (2017) doi:10.1007/s10555-017-9699-4
  Sakata E et al. Localization of the proteasomal ubiquitin receptors Rpn10 and Rpn13 by electron cryomicroscopy. Proc Natl Acad Sci U S A 109:1479-84 (2012) doi:10.1073/pnas.1119394109
